Hydrogen sulfide biosynthesis in Dyella dinghuensis

Class: Sulfur metabolism. Proteins placed by automatic annotation (unreviewed entries).

Sub-pathway: sulfite from sulfate
Step 1 of 3: sulfate adenylyltransferase (EC 2.7.7.4). Genes: cysD (EKH79_09560, A0A432LTH3)
  sulfate + ATP + H(+) = adenosine 5'-phosphosulfate + diphosphate [RHEA:18133]
Step 1 of 3: sulfate adenylyltransferase (EC 2.7.7.4); adenylyl-sulfate kinase (EC 2.7.1.25). Genes: cysC (EKH79_17430, A0A3S0RC64), cysN (EKH79_09555, A0A432LUJ3)
  sulfate + ATP + H(+) = adenosine 5'-phosphosulfate + diphosphate [RHEA:18133]
  adenosine 5'-phosphosulfate + ATP = 3'-phosphoadenylyl sulfate + ADP + H(+) [RHEA:24152]
Step 3 of 3: phosphoadenylyl-sulfate reductase (thioredoxin) (EC 1.8.4.8). Genes: cysH (EKH79_17425, A0A3S0RC44)
  [thioredoxin]-disulfide + sulfite + adenosine 3',5'-bisphosphate + 2 H(+) = [thioredoxin]-dithiol + 3'-phosphoadenylyl sulfate [RHEA:11724]

Sub-pathway: hydrogen sulfide from sulfite (NADPH route)
Step 1 of 1: assimilatory sulfite reductase (NADPH) (EC 1.8.1.2). Genes: cysI (EKH79_17420, A0A3S0P9V7), EKH79_17415 (A0A432LNI9)
  hydrogen sulfide + 3 NADP(+) + 3 H2O = sulfite + 3 NADPH + 4 H(+) [RHEA:13801]
